Dimethylallyl diphosphate biosynthesis in Helicobacter mehlei

Class: Isoprenoid biosynthesis. Proteins placed by automatic annotation (unreviewed entries).

Sub-pathway: dimethylallyl diphosphate from (2E)-4-hydroxy-3-methylbutenyl diphosphate
Step 1 of 1: 4-hydroxy-3-methylbut-2-enyl diphosphate reductase (EC 1.17.7.4). Genes: ispH (FNE76_04405, A0A553UWJ7)
  dimethylallyl diphosphate + 2 oxidized [2Fe-2S]-[ferredoxin] + H2O = (2E)-4-hydroxy-3-methylbut-2-enyl diphosphate + 2 reduced [2Fe-2S]-[ferredoxin] + 2 H(+) [RHEA:24825]
  isopentenyl diphosphate + 2 oxidized [2Fe-2S]-[ferredoxin] + H2O = (2E)-4-hydroxy-3-methylbut-2-enyl diphosphate + 2 reduced [2Fe-2S]-[ferredoxin] + 2 H(+) [RHEA:24488]
